A KEGG organism pathway
Organism: Francisella philomiragia GA01-2794 (Prokaryotes > Bacteria > other Gammaproteobacteria > Francisella)
Projected from a reference pathway through KEGG orthologs, so not all of it need apply to this organism.

[Reactions]
Thiamin monophosphate => Thiamine. Thiamin monophosphate + H2O <=> Thiamine + Orthophosphate (R02135, EC 3.1.3.100). Catalysed by ribosome biogenesis GTPase / thiamine phosphate phosphatase: rsgA (LA55_582).
Thiamine => Thiamin diphosphate. ATP + Thiamine <=> AMP + Thiamin diphosphate (R00619, EC 2.7.6.2). Catalysed by thiamine pyrophosphokinase: LA55_688.
Thiamin diphosphate => Thiamin monophosphate. Thiamin diphosphate + H2O <=> Thiamin monophosphate + Orthophosphate (R00615, EC 3.6.1.-). Catalysed by ribosome biogenesis GTPase / thiamine phosphate phosphatase: rsgA.
Thiamin diphosphate => Thiamin triphosphate. Thiamin diphosphate + ADP <=> Thiamin triphosphate + AMP (R11319, EC 2.7.4.3). Catalysed by adenylate kinase: LA55_1201.
D-Glyceraldehyde 3-phosphate + Pyruvate => 1-Deoxy-D-xylulose 5-phosphate. Pyruvate + D-Glyceraldehyde 3-phosphate <=> 1-Deoxy-D-xylulose 5-phosphate + CO2 (R05636, EC 2.2.1.7). Catalysed by 1-deoxy-D-xylulose-5-phosphate synthase: dxs (LA55_1072).
[Enzyme]-cysteine + L-Cysteine => [Enzyme]-S-sulfanylcysteine. [Enzyme]-cysteine + L-Cysteine <=> [Enzyme]-S-sulfanylcysteine + L-Alanine (R07460, EC 2.8.1.7). Catalysed by cysteine desulfurase: LA55_1407.

This pathway is Thiamine metabolism - Francisella philomiragia GA01-2794.
KEGG pathway fpz00730
Class: Metabolism > Metabolism of cofactors and vitamins
